L-phenylalanine biosynthesis in Roseicella aquatilis

Class: Amino-acid biosynthesis. Proteins placed by automatic annotation (unreviewed entries).

Sub-pathway: phenylpyruvate from prephenate
Step 1 of 1: prephenate dehydratase (EC 4.2.1.51). Genes: EXY23_14285 (A0A4R4DK56)
  prephenate + H(+) = 3-phenylpyruvate + CO2 + H2O [RHEA:21648]
